Organism: Jeotgalibaca ciconiae. Proteins placed by automatic annotation (unreviewed entries).

Sub-pathway: IMP from 5-formamido-1-(5-phospho-D-ribosyl)imidazole-4-carboxamide
Step 1 of 1: IMP cyclohydrolase (EC 3.5.4.10); phosphoribosylaminoimidazolecarboxamide formyltransferase (EC 2.1.2.3). Genes: purH (EJN90_12280, A0A3Q9BNL1)
  IMP + H2O = 5-formamido-1-(5-phospho-D-ribosyl)imidazole-4-carboxamide [RHEA:18445]
  (6R)-10-formyltetrahydrofolate + 5-amino-1-(5-phospho-beta-D-ribosyl)imidazole-4-carboxamide = 5-formamido-1-(5-phospho-D-ribosyl)imidazole-4-carboxamide + (6S)-5,6,7,8-tetrahydrofolate [RHEA:22192]

Sub-pathway: N(1)-(5-phospho-D-ribosyl)glycinamide from 5-phospho-alpha-D-ribose 1-diphosphate
Step 1 of 2: amidophosphoribosyltransferase (EC 2.4.2.14). Genes: purF (EJN90_12265, A0A3Q9BMB2)
  5-phospho-beta-D-ribosylamine + L-glutamate + diphosphate = 5-phospho-alpha-D-ribose 1-diphosphate + L-glutamine + H2O [RHEA:14905]
Step 2 of 2: phosphoribosylamine--glycine ligase (EC 6.3.4.13). Genes: purD (EJN90_12285, A0A3Q9BMF9)
  5-phospho-beta-D-ribosylamine + glycine + ATP = N(1)-(5-phospho-beta-D-ribosyl)glycinamide + ADP + phosphate + H(+) [RHEA:17453]

Sub-pathway: N(2)-formyl-N(1)-(5-phospho-D-ribosyl)glycinamide from N(1)-(5-phospho-D-ribosyl)glycinamide (10-formyl THF route)
Step 1 of 1: phosphoribosylglycinamide formyltransferase 1 (EC 2.1.2.2). Genes: purN (EJN90_12275, A0A3Q9BLV2)
  N(1)-(5-phospho-beta-D-ribosyl)glycinamide + (6R)-10-formyltetrahydrofolate = N(2)-formyl-N(1)-(5-phospho-beta-D-ribosyl)glycinamide + (6S)-5,6,7,8-tetrahydrofolate + H(+) [RHEA:15053]

Sub-pathway: 5-amino-1-(5-phospho-D-ribosyl)imidazole from N(2)-formyl-N(1)-(5-phospho-D-ribosyl)glycinamide
Step 1 of 2: phosphoribosylformylglycinamidine synthase (EC 6.3.5.3). Genes: purS (EJN90_12250, A0A3S9HDE2), purL (EJN90_12260, A0A3S9HE11)
  N(2)-formyl-N(1)-(5-phospho-beta-D-ribosyl)glycinamide + L-glutamine + ATP + H2O = 2-formamido-N(1)-(5-O-phospho-beta-D-ribosyl)acetamidine + L-glutamate + ADP + phosphate + H(+) [RHEA:17129]
Step 1 of 2: phosphoribosylformylglycinamidine synthase (EC 6.3.5.3); glutaminase (EC 3.5.1.2). Genes: purQ (EJN90_12255, A0A3Q9BLV0)
  N(2)-formyl-N(1)-(5-phospho-beta-D-ribosyl)glycinamide + L-glutamine + ATP + H2O = 2-formamido-N(1)-(5-O-phospho-beta-D-ribosyl)acetamidine + L-glutamate + ADP + phosphate + H(+) [RHEA:17129]
  L-glutamine + H2O = L-glutamate + NH4(+) [RHEA:15889]
Step 2 of 2: phosphoribosylformylglycinamidine cyclo-ligase (EC 6.3.3.1). Genes: purM (EJN90_12270, A0A3S9HDE1)
  2-formamido-N(1)-(5-O-phospho-beta-D-ribosyl)acetamidine + ATP = 5-amino-1-(5-phospho-beta-D-ribosyl)imidazole + ADP + phosphate + H(+) [RHEA:23032]

Sub-pathway: 5-amino-1-(5-phospho-D-ribosyl)imidazole-4-carboxylate from 5-amino-1-(5-phospho-D-ribosyl)imidazole (N5-CAIR route)
Step 1 of 2: 5-(carboxyamino)imidazole ribonucleotide synthase (EC 6.3.4.18). Genes: purK (EJN90_12245, A0A3S9HDA3)
  5-amino-1-(5-phospho-beta-D-ribosyl)imidazole + hydrogencarbonate + ATP = 5-carboxyamino-1-(5-phospho-D-ribosyl)imidazole + ADP + phosphate + 2 H(+) [RHEA:19317]
Step 2 of 2: 5-(carboxyamino)imidazole ribonucleotide mutase (EC 5.4.99.18). Genes: purE (EJN90_12240, A0A3Q9BN65)
  5-carboxyamino-1-(5-phospho-D-ribosyl)imidazole + H(+) = 5-amino-1-(5-phospho-D-ribosyl)imidazole-4-carboxylate [RHEA:13193]

Sub-pathway: 5-amino-1-(5-phospho-D-ribosyl)imidazole-4-carboxamide from 5-amino-1-(5-phospho-D-ribosyl)imidazole-4-carboxylate
Step 1 of 2: phosphoribosylaminoimidazolesuccinocarboxamide synthase (EC 6.3.2.6). Genes: EJN90_08695 (A0A3Q9BKR6)
  5-amino-1-(5-phospho-D-ribosyl)imidazole-4-carboxylate + L-aspartate + ATP = (2S)-2-[5-amino-1-(5-phospho-beta-D-ribosyl)imidazole-4-carboxamido]succinate + ADP + phosphate + 2 H(+) [RHEA:22628]
Step 2 of 2: adenylosuccinate lyase (EC 4.3.2.2). Genes: EJN90_05155 (A0A3S9H9U6)
  (2S)-2-[5-amino-1-(5-phospho-beta-D-ribosyl)imidazole-4-carboxamido]succinate = 5-amino-1-(5-phospho-beta-D-ribosyl)imidazole-4-carboxamide + fumarate [RHEA:23920]
  N(6)-(1,2-dicarboxyethyl)-AMP = fumarate + AMP [RHEA:16853]

Pathway: IMP biosynthesis via de novo pathway (purine metabolism) in Jeotgalibaca ciconiae.
